Organism: Azospirillum lipoferum 4B. Proteins placed by automatic annotation (unreviewed entries).

Sub-pathway: L-leucine from 3-methyl-2-oxobutanoate
Step 1 of 4: 2-isopropylmalate synthase (EC 2.3.3.13). Genes: leuA (AZOLI_2284, G7Z950)
  3-methyl-2-oxobutanoate + acetyl-CoA + H2O = (2S)-2-isopropylmalate + CoA + H(+) [RHEA:21524]
Step 2 of 4: 3-isopropylmalate dehydratase (EC 4.2.1.33). Genes: leuD (AZOLI_0698, G7Z3V1), leuC (AZOLI_2479, G7Z9Q1), leuD (AZOLI_p10236, G7ZB89), leuC (AZOLI_p10237, G7ZB90)
  (2R,3S)-3-isopropylmalate = (2S)-2-isopropylmalate [RHEA:32287]
Step 3 of 4: 3-isopropylmalate dehydrogenase (EC 1.1.1.85). Genes: leuB (AZOLI_0699, G7Z3V2)
  (2R,3S)-3-isopropylmalate + NAD(+) = 4-methyl-2-oxopentanoate + CO2 + NADH [RHEA:32271]

Pathway: L-leucine biosynthesis (amino-acid biosynthesis) in Azospirillum lipoferum 4B.
